KDO(2)-lipid A biosynthesis in Pseudomonas taeanensis MS-3

Class: Glycolipid biosynthesis. Proteins placed by automatic annotation (unreviewed entries).

Sub-pathway: KDO(2)-lipid A from CMP-3-deoxy-D-manno-octulosonate and lipid IV(A)
Step 3 of 4: Kdo2-lipid IVA acyltransferase (EC 2.3.1.241). Genes: lpxL (TMS3_0111475, A0A0A1YLY5)
  an alpha-Kdo-(2->4)-alpha-Kdo-(2->6)-lipid IVA + a fatty acyl-[ACP] = an alpha-Kdo-(2->4)-alpha-Kdo-(2->6)-(acyl)-lipid IVA + holo-[ACP] [RHEA:69396]

Not placed at a step:
Other members. Genes: acpP (TMS3_0122395, A0A0A1YH66)
